Methylglyoxal degradation in Sulfitobacter sediminilitoris

Class: Secondary metabolite metabolism. Proteins placed by automatic annotation (unreviewed entries).

Sub-pathway: (R)-lactate from methylglyoxal
Step 2 of 2: hydroxyacylglutathione hydrolase (EC 3.1.2.6). Genes: gloB (GV827_08930, A0A6P0CBI0)
  an S-(2-hydroxyacyl)glutathione + H2O = a 2-hydroxy carboxylate + glutathione + H(+) [RHEA:21864]
